Fructose and mannose metabolism in Paraclostridium dentum
Subsystem of 2662455.3 (emmamglass/ProbioticsAndWomensHealth), a genome-scale metabolic model of Paraclostridium dentum. It holds 9 reactions and 17 genes.
The model file names no subsystems; reactions are grouped by the subsystem or pathway that their identifiers have in BiGG, VMH, KEGG or MetaCyc, so a group may be only a fragment of its pathway.
The model names genes by KEGG entries, such as psor:RSJ16_02545. These are probably homologs, not this organism's own genes.

reaction | equation | compartment | EC | gene rule | PMID
Protein-N(pai)-phosphohistidine:sugar N(pai)-phosphotransferase | D-Fructose + Protein N-pros-phosphohistidine ⇌ D-fructose-1-phosphate + Protein histidine | cytosol | 2.7.1.69 | psor:RSJ16_02545 or cbk:CLL_A2126 or psor:RSJ16_06390 or eha:Ethha_0569 or cazo:G3A45_04530 or vbs:EGM51_02245 or eha:Ethha_0568 | -
D-Fructose 1-phosphate D-glyceraldehyde-3-phosphate-lyase | D-fructose-1-phosphate ⇌ D-Glyceraldehyde + Glycerone-phosphate | cytosol | 4.1.2.13 | sulf:CAP31_09565 or psor:RSJ16_16015 | -
ATP:D-glyceraldehyde 3-phosphotransferase | ATP + D-Glyceraldehyde ⇌ ADP + H+ + Glyceraldehyde3-phosphate | cytosol | 2.7.1.28 | cbo:CBO0975 | -
Fructose-1-Phosphate Kinase | ATP + D-fructose-1-phosphate ⇌ ADP + H+ + D-fructose-1,6-bisphosphate | cytosol | 2.7.1.56 | psor:RSJ16_06385 | -
Protein-N(pai)-phosphohistidine:sugar N(pai)-phosphotransferase | D-Mannitol + Protein N-pros-phosphohistidine ⇌ 1-O-phosphonato-D-mannitol + Protein histidine | cytosol | 2.7.1.69 | str:Sterm_1847 or dat:HRM2_08670 | -
D-mannose-6-phosphate aldose-ketose-isomerase | D-mannose-6-phosphate ⇌ 6-O-phosphonato-beta-D-fructofuranose | cytosol | 5.3.1.8 | cdf:CD630_24910 | -
Mannose-1-Phosphate Guanylyltransferase | D-Mannose1-phosphate + GTP → GDP-mannose + PPi | cytosol | 2.7.7.13 | cdf:CD630_27790 | -
GDP-D-mannose 4,6-dehydratase | GDP-mannose → GDP-4-dehydro-D-rhamnose + H2O | cytosol | 4.2.1.47 | hty:BN2458_PEG0800 | -
D-Allose-6-Phosphate Aldose-Ketose-Isomerase | D-Allose 6-phosphate ⇌ Allulose 6-phosphate | cytosol | 5.3.1.- | psor:RSJ16_01415 | -

Genes: psor:RSJ16_02545, cbk:CLL_A2126, psor:RSJ16_06390, eha:Ethha_0569, cazo:G3A45_04530, vbs:EGM51_02245, eha:Ethha_0568, cdf:CD630_24910, sulf:CAP31_09565, psor:RSJ16_16015, cdf:CD630_27790, str:Sterm_1847, dat:HRM2_08670, hty:BN2458_PEG0800, psor:RSJ16_01415, psor:RSJ16_06385, cbo:CBO0975